Pyrimidine salvage in Brasilonema sennae CENA114

Genome GCF_006968745.1 (Cyanobacteriota); 7 of 11 orthologous groups present.

- SsnA, Cytosine deaminase (COG0402; EC 3.5.4.1): DP114_RS21715 (WP_246163393.1, 448 aa)
- Upp, Uracil phosphoribosyltransferase (COG0035; EC 2.4.2.9): DP114_RS15520 (WP_169264796.1, 216 aa), DP114_RS26310 (WP_169267018.1, 211 aa)
- PyrR, Uracil phosphoribosyltransferase (COG2065; EC 2.4.2.9): DP114_RS26790 (WP_169153629.1, 182 aa)
- Udk, Uridine kinase (COG0572; EC 2.7.1.48): DP114_RS02640 (WP_171975372.1, 312 aa), DP114_RS09805 (WP_169263153.1, 333 aa)
- NrdB, Ribonucleotide reductase beta subunit (COG0208; EC 1.17.4.1): DP114_RS19970 (WP_211178714.1, 352 aa)
- NrdA, Ribonucleotide reductase alpha subunit (COG0209; EC 1.17.4.1): DP114_RS19975 (WP_171976943.1, 751 aa)
- URH1, Pyrimidine-specific ribonucleoside hydrolase (COG1957; EC 3.2.2.8): DP114_RS03090 (WP_246163042.1, 380 aa), DP114_RS23295 (WP_169264731.1, 307 aa)
Not found in this genome: Cdd (COG0295), DeoA (COG0213), Tdk (COG1435), Udp (COG2820)
